A KEGG organism pathway
Organism: Ceratina calcarata (carpenter bee) (Eukaryotes > Animals > Insects > Hymenoptera)
The steps and any description are KEGG's general ones. This genome's genes are matched to them by orthology.

Interactions and regulation (reference wiring, genes placed by orthology):
  Cubn binds 108632836 [AMN].
  Cyanocobalamin/Methylcobalamin/Cobamide coenzyme binds Cubn.

Genes:
  Cubn (108625877): cubilin [K14616]
  108632836: uncharacterized protein LOC108632836 [K18259]
  MRP (108625907): multidrug resistance-associated protein 1 isoform X1 [K05665; EC 7.6.2.3]

This pathway is Vitamin digestion and absorption - Ceratina calcarata (carpenter bee).
KEGG pathway ccal04977
Class: Organismal Systems > Digestive system

Vitamins are a diverse and chemically unrelated group of organic substances that share a common feature of being essential for normal health and well-being. They catalyze numerous biochemical reactions. Because humans and other mammals cannot synthesize these compounds (except for some synthesis of niacin), they must obtain them from exogenous sources via intestinal absorption. Vitamins are classified based on their solubility in water or fat. Most of the water-soluble vitamins are transported across the small intestinal membrane by carrier-mediated mechanisms, but vitamin B12, cobalamin, is transported by a receptor-mediated mechanism. Intestinal absorption of fat-soluble vitamins requires all of the processes needed for fat absorption. After digestion, these vitamins and the products of pancreatic hydrolysis of triglycerides (TG) are emulsified by bile salts to form mixed micelles which are taken up by intestinal enterocytes and incorporated into chylomicrons (CM). CM are then secreted into the lymphatic system, and finally moves into the plasma.
